Folate biosynthesis - Serratia entomophila
KEGG pathway senp00790
Organism: Serratia entomophila (Prokaryotes > Bacteria > Enterobacteria > Serratia)
Projected from a reference pathway through KEGG orthologs, so not all of it need apply to this organism.
Class: Metabolism > Metabolism of cofactors and vitamins

Tetrahydrofolate biosynthesis, GTP => THF (module M00126, complete in this genome):
(1) GTP => Formamidopyrimidine nucleoside triphosphate. GTP + H2O <=> Formamidopyrimidine nucleoside triphosphate (R00428, EC 3.5.4.16). Catalysed by GTP cyclohydrolase IA: folE (KHA73_07960); GTP cyclohydrolase IB: folE2 (KHA73_12965).
(2) Formamidopyrimidine nucleoside triphosphate => 2,5-Diaminopyrimidine nucleoside triphosphate. Formamidopyrimidine nucleoside triphosphate + H2O <=> 2,5-Diaminopyrimidine nucleoside triphosphate + Formate (R05046, EC 3.5.4.16). Catalysed by GTP cyclohydrolase IA: folE; GTP cyclohydrolase IB: folE2.
(3) 2,5-Diaminopyrimidine nucleoside triphosphate <=> 2,5-Diamino-6-(5'-triphosphoryl-3',4'-trihydroxy-2'-oxopentyl)-amino-4-oxopyrimidine (R05048, EC 3.5.4.16). Catalysed by GTP cyclohydrolase IA: folE; GTP cyclohydrolase IB: folE2.
(4) 2,5-Diamino-6-(5'-triphosphoryl-3',4'-trihydroxy-2'-oxopentyl)-amino-4-oxopyrimidine => 7,8-Dihydroneopterin 3'-triphosphate. 7,8-Dihydroneopterin 3'-triphosphate + H2O <=> 2,5-Diamino-6-(5'-triphosphoryl-3',4'-trihydroxy-2'-oxopentyl)-amino-4-oxopyrimidine (R04639, EC 3.5.4.16). Catalysed by GTP cyclohydrolase IA: folE; GTP cyclohydrolase IB: folE2.
(5) 7,8-Dihydroneopterin 3'-triphosphate => Dihydroneopterin phosphate. 7,8-Dihydroneopterin 3'-triphosphate + H2O <=> Dihydroneopterin phosphate + Diphosphate (R04638, EC 3.6.1.67). Catalysed by dihydroneopterin triphosphate diphosphatase: nudB (KHA73_13735).
(6) Dihydroneopterin phosphate => 7,8-Dihydroneopterin. Reaction R04621. No gene is listed for this step.
- Alternative to steps 5-6: 7,8-Dihydroneopterin 3'-triphosphate => 7,8-Dihydroneopterin. 7,8-Dihydroneopterin 3'-triphosphate + 3 H2O <=> 7,8-Dihydroneopterin + 3 Orthophosphate (R04620, EC 3.1.3.1). Catalysed by alkaline phosphatase: phoA (KHA73_07830), KHA73_20685.
(7) 7,8-Dihydroneopterin => 6-(Hydroxymethyl)-7,8-dihydropterin. 7,8-Dihydroneopterin <=> Glycolaldehyde + 6-(Hydroxymethyl)-7,8-dihydropterin (R03504, EC 4.1.2.25). Catalysed by 7,8-dihydroneopterin aldolase/epimerase/oxygenase: folB (KHA73_20730).
(8) 6-(Hydroxymethyl)-7,8-dihydropterin => 6-Hydroxymethyl-7,8-dihydropterin diphosphate. ATP + 6-(Hydroxymethyl)-7,8-dihydropterin <=> AMP + 6-Hydroxymethyl-7,8-dihydropterin diphosphate (R03503, EC 2.7.6.3). Catalysed by 2-amino-4-hydroxy-6-hydroxymethyldihydropteridine diphosphokinase: folK (KHA73_20045).
(9) From the product of step 7: 6-(Hydroxymethyl)-7,8-dihydropterin => Dihydropteroate. 6-(Hydroxymethyl)-7,8-dihydropterin + 4-Aminobenzoate <=> Dihydropteroate + H2O (R03066, EC 2.5.1.15). Catalysed by dihydropteroate synthase: folP (KHA73_01850).
(10) From the product of step 8: 6-Hydroxymethyl-7,8-dihydropterin diphosphate => Dihydropteroate. 6-Hydroxymethyl-7,8-dihydropterin diphosphate + 4-Aminobenzoate <=> Diphosphate + Dihydropteroate (R03067, EC 2.5.1.15). Catalysed by dihydropteroate synthase: folP.
(11) Dihydropteroate => Dihydrofolate. ATP + Dihydropteroate + L-Glutamate <=> ADP + Orthophosphate + Dihydrofolate (R02237, EC 6.3.2.12, 6.3.2.17). Catalysed by dihydrofolate synthase / folylpolyglutamate synthase: folC (KHA73_16820).
(12) Dihydrofolate <=> Tetrahydrofolate. Tetrahydrofolate + NAD+ <=> Dihydrofolate + NADH + H+ (R00936, EC 1.5.1.3). Catalysed by dihydrofolate reductase: folA (KHA73_03140); dihydromonapterin reductase / dihydrofolate reductase: folM (KHA73_12780). Alternatively: Tetrahydrofolate + NADP+ <=> Dihydrofolate + NADPH + H+ (R00939, EC 1.5.1.3). Catalysed by dihydrofolate reductase: folA; dihydromonapterin reductase / dihydrofolate reductase: folM.

PreQ1 biosynthesis, GTP => 7-Aminomethyl-7-deazaguanine (module M00988, complete in this genome):
(1) GTP => Formamidopyrimidine nucleoside triphosphate. Reaction R00428 (folE, folE2), as in step 1 of module M00126.
(2) Formamidopyrimidine nucleoside triphosphate => 2,5-Diaminopyrimidine nucleoside triphosphate. Reaction R05046 (folE, folE2), as in step 2 of module M00126.
(3) 2,5-Diaminopyrimidine nucleoside triphosphate => 2,5-Diamino-6-(5'-triphosphoryl-3',4'-trihydroxy-2'-oxopentyl)-amino-4-oxopyrimidine. Reaction R05048 (folE, folE2), as in step 3 of module M00126.
(4) 2,5-Diamino-6-(5'-triphosphoryl-3',4'-trihydroxy-2'-oxopentyl)-amino-4-oxopyrimidine => 7,8-Dihydroneopterin 3'-triphosphate. Reaction R04639 (folE, folE2), as in step 4 of module M00126.
(5) 7,8-Dihydroneopterin 3'-triphosphate => 6-Carboxy-5,6,7,8-tetrahydropterin. 7,8-Dihydroneopterin 3'-triphosphate + H2O <=> 6-Carboxy-5,6,7,8-tetrahydropterin + Acetaldehyde + Triphosphate (R09959, EC 4.1.2.50). Catalysed by 6-pyruvoyltetrahydropterin/6-carboxytetrahydropterin synthase: queD (KHA73_03585).
(6) 6-Carboxy-5,6,7,8-tetrahydropterin => 7-Carboxy-7-carbaguanine. 6-Carboxy-5,6,7,8-tetrahydropterin <=> 7-Carboxy-7-carbaguanine + Ammonia (R10002, EC 4.3.99.3). Catalysed by 7-carboxy-7-deazaguanine synthase: queE (KHA73_03580).
(7) 7-Carboxy-7-carbaguanine => 7-Cyano-7-carbaguanine. 2 ATP + Ammonia + 7-Carboxy-7-carbaguanine <=> 2 AMP + 2 Diphosphate + 7-Cyano-7-carbaguanine (R09978, EC 6.3.4.20). Catalysed by 7-cyano-7-deazaguanine synthase: queC (KHA73_05275).
(8) 7-Cyano-7-carbaguanine => 7-Aminomethyl-7-carbaguanine. 7-Aminomethyl-7-carbaguanine + 2 NADP+ <=> 7-Cyano-7-carbaguanine + 2 NADPH + 2 H+ (R07605, EC 1.7.1.13). Catalysed by 7-cyano-7-deazaguanine reductase: queF (KHA73_19075), queF (KHA73_20445).

Molybdenum cofactor biosynthesis, GTP => molybdenum cofactor (module M00880, complete in this genome):
(1) GTP => (8S)-3',8-Cyclo-7,8-dihydroguanosine 5'-triphosphate. GTP + S-Adenosyl-L-methionine + Reduced acceptor <=> (8S)-3',8-Cyclo-7,8-dihydroguanosine 5'-triphosphate + 5'-Deoxyadenosine + L-Methionine + Acceptor (R09394, EC 4.1.99.22). Catalysed by GTP 3',8-cyclase: moaA (KHA73_06845), moaA (KHA73_14930).
(2) (8S)-3',8-Cyclo-7,8-dihydroguanosine 5'-triphosphate => Precursor Z. (8S)-3',8-Cyclo-7,8-dihydroguanosine 5'-triphosphate + H2O <=> Precursor Z + Diphosphate (R11372, EC 4.6.1.17). Catalysed by cyclic pyranopterin monophosphate synthase: moaC (KHA73_06855).
(3) Precursor Z => Molybdopterin. Precursor Z + 2 Thiocarboxy-[sulfur-carrier protein] <=> Molybdopterin + 2 Sulfur-carrier protein (R09395, EC 2.8.1.12). Catalysed by molybdopterin synthase catalytic subunit: moaE (KHA73_06865).
(4) Molybdopterin => Adenylated molybdopterin. ATP + Molybdopterin <=> Diphosphate + Adenylated molybdopterin (R09726, EC 2.7.7.75). Catalysed by molybdopterin adenylyltransferase: moaB (KHA73_06850); molybdopterin adenylyltransferase: mog (KHA73_03005).
(5) Adenylated molybdopterin => Molybdoenzyme molybdenum cofactor. Adenylated molybdopterin + Molybdate <=> Molybdoenzyme molybdenum cofactor + AMP + H2O (R09735, EC 2.10.1.1). Catalysed by molybdopterin molybdotransferase: moeA (KHA73_07905).

Further reactions:
- GTP => 2,5-Diamino-6-(5-phospho-D-ribosylamino)pyrimidin-4(3H)-one. GTP + 4 H2O <=> Formate + 2,5-Diamino-6-(5-phospho-D-ribosylamino)pyrimidin-4(3H)-one + 2 Orthophosphate (R00425, EC 3.5.4.25). Catalysed by GTP cyclohydrolase II: ribA (KHA73_13110).
- 7,8-Dihydroneopterin 3'-triphosphate => 6-Pyruvoyltetrahydropterin. 7,8-Dihydroneopterin 3'-triphosphate <=> 6-Pyruvoyltetrahydropterin + Triphosphate (R04286, EC 4.2.3.12). Catalysed by 6-pyruvoyltetrahydropterin/6-carboxytetrahydropterin synthase: queD.
- 7,8-Dihydroneopterin 3'-triphosphate <=> 7,8-Dihydromonapterin 3'-triphosphate (R11082, EC 5.1.99.7). Catalysed by D-erythro-7,8-dihydroneopterin triphosphate epimerase: folX (KHA73_16765).
- 7,8-Dihydroneopterin => 7,8-Dihydroxanthopterin. 7,8-Dihydroneopterin + Oxygen <=> 7,8-Dihydroxanthopterin + Formate + Glycolaldehyde (R11037, EC 1.13.11.81). Catalysed by 7,8-dihydroneopterin aldolase/epimerase/oxygenase: folB.
- 7,8-Dihydroneopterin <=> 7,8-Dihydromonapterin (R11073, EC 5.1.99.8). Catalysed by 7,8-dihydroneopterin aldolase/epimerase/oxygenase: folB.
- 7,8-Dihydromonapterin => 5,6,7,8-Tetrahydromonapterin. 5,6,7,8-Tetrahydromonapterin + NADP+ <=> 7,8-Dihydromonapterin + NADPH + H+ (R11019, EC 1.5.1.50). Catalysed by dihydromonapterin reductase / dihydrofolate reductase: folM.
- Dihydrofolate <=> Folate. Dihydrofolate + NAD+ <=> Folate + NADH + H+ (R02235, EC 1.5.1.3). Catalysed by dihydrofolate reductase: folA.
- Folate => Tetrahydrofolate. Tetrahydrofolate + 2 NAD+ <=> Folate + 2 NADH + 2 H+ (R00937, EC 1.5.1.3). Catalysed by dihydrofolate reductase: folA.
- Tetrahydrofolate <=> THF-L-glutamate. ATP + Tetrahydrofolate + L-Glutamate <=> ADP + Orthophosphate + THF-L-glutamate (R00942, EC 6.3.2.17). Catalysed by dihydrofolate synthase / folylpolyglutamate synthase: folC.
- Folate => Tetrahydrofolate. Tetrahydrofolate + 2 NADP+ <=> Folate + 2 NADPH + 2 H+ (R00940, EC 1.5.1.3). Catalysed by dihydrofolate reductase: folA.
- Dihydrofolate <=> Folate. Dihydrofolate + NADP+ <=> Folate + NADPH + H+ (R02236, EC 1.5.1.3). Catalysed by dihydrofolate reductase: folA.
- 7,8-Dihydrobiopterin => Tetrahydrobiopterin. Tetrahydrobiopterin + NADP+ <=> 7,8-Dihydrobiopterin + NADPH + H+ (R11765, EC 1.5.1.3). Catalysed by dihydrofolate reductase: folA.
- Molybdoenzyme molybdenum cofactor => Guanylyl molybdenum cofactor. Molybdoenzyme molybdenum cofactor + GTP <=> Guanylyl molybdenum cofactor + Diphosphate (R11581, EC 2.7.7.77). Catalysed by molybdenum cofactor guanylyltransferase: mobA (KHA73_23305).
- Molybdoenzyme molybdenum cofactor => Cytidylyl molybdenum cofactor. Molybdoenzyme molybdenum cofactor + CTP <=> Cytidylyl molybdenum cofactor + Diphosphate (R11582, EC 2.7.7.76). Catalysed by molybdenum cofactor cytidylyltransferase: KHA73_20170.
- Chorismate => 4-Amino-4-deoxychorismate. Chorismate + L-Glutamine <=> 4-Amino-4-deoxychorismate + L-Glutamate (R01716, EC 2.6.1.85). Catalysed by para-aminobenzoate synthetase component II: KHA73_00810; para-aminobenzoate synthetase component I: pabB (KHA73_13905).
- 4-Amino-4-deoxychorismate => 4-Aminobenzoate. 4-Amino-4-deoxychorismate <=> 4-Aminobenzoate + Pyruvate (R05553, EC 4.1.3.38). Catalysed by 4-amino-4-deoxychorismate lyase: pabC (KHA73_09560).
- THF-polyglutamate <=> THF-polyglutamate. ATP + THF-polyglutamate(n) + L-Glutamate <=> ADP + Orthophosphate + THF-polyglutamate(n+1) (R04241, EC 6.3.2.17). Catalysed by dihydrofolate synthase / folylpolyglutamate synthase: folC.

Compounds on the reference map, across all species:
GTP; Tetrahydrofolate; 5-Phospho-alpha-D-ribose 1-diphosphate; 4-Hydroxybenzoate; Chorismate; Glycolaldehyde; Dihydrobiopterin; Tetrahydrobiopterin; Dihydrofolate; Folate; 4-Aminobenzoate; Sepiapterin; Dihydropteroate; 5,6,7,8-Tetrahydromethanopterin; 6-(Hydroxymethyl)-7,8-dihydropterin; 2,5-Diamino-6-(5-phospho-D-ribosylamino)pyrimidin-4(3H)-one; Pyrimidodiazepine; 7,8-Dihydrobiopterin; THF-polyglutamate; 6-Pyruvoyltetrahydropterin; 6-Lactoyl-5,6,7,8-tetrahydropterin; 6-Hydroxymethyl-7,8-dihydropterin diphosphate; 7,8-Dihydroneopterin; 7,8-Dihydroneopterin 3'-triphosphate; Formamidopyrimidine nucleoside triphosphate; 2,5-Diaminopyrimidine nucleoside triphosphate; Molybdopterin; Dihydroneopterin phosphate; Neopterin; 7,8-Dihydromethanopterin; 2,5-Diamino-6-(5'-triphosphoryl-3',4'-trihydroxy-2'-oxopentyl)-amino-4-oxopyrimidine; Biopterin; THF-L-glutamate; 4-Amino-4-deoxychorismate; 4a-Hydroxytetrahydrobiopterin; 7-Cyano-7-carbaguanine; 7-Aminomethyl-7-carbaguanine; Molybdoenzyme molybdenum cofactor; Precursor Z; Tetrahydrosarcinapterin; Adenylated molybdopterin; Guanylyl molybdenum cofactor; 6-Carboxy-5,6,7,8-tetrahydropterin; 7-Carboxy-7-carbaguanine; L-threo-Tetrahydrobiopterin; 4-(beta-D-Ribofuranosyl)aniline 5'-phosphate; N-[(7,8-Dihydropterin-6-yl)methyl]-4-(beta-D-ribofuranosyl)aniline 5'-phosphate; 7,8-Dihydroneopterin 2'-phosphate; 7,8-Dihydroneopterin 2',3'-cyclic phosphate; 5,6,7,8-Tetrahydromonapterin; 7,8-Dihydromonapterin; 7,8-Dihydroxanthopterin; 7,8-Dihydromonapterin 3'-triphosphate; 4-(beta-D-Ribofuranosyl)phenol 5'-phosphate; (8S)-3',8-Cyclo-7,8-dihydroguanosine 5'-triphosphate; Cytidylyl molybdenum cofactor; Thio-molybdenum cofactor; 6-(1'-Hydroxy-2'-oxopropyl)-tetrahydropterin

Modules complete in this genome:
- Tetrahydrofolate biosynthesis, GTP => THF (M00126)
- Molybdenum cofactor biosynthesis, GTP => molybdenum cofactor (M00880)
- PreQ1 biosynthesis, GTP => 7-Aminomethyl-7-deazaguanine (M00988)

Related pathways:
- Purine metabolism; Benzoate degradation; Phenylalanine, tyrosine and tryptophan biosynthesis; One carbon pool by folate; Methane metabolism
